EMBL GEMs Kibdelosporangium phytohabitans KLBMP1111: Inorganic Ion Transport and Metabolism
Organism: Kibdelosporangium phytohabitans KLBMP1111
34 reactions and 32 genes.
The model file names no subsystems; reactions are grouped by the subsystem or pathway that their identifiers have in BiGG, VMH, KEGG or MetaCyc, so a group may be only a fragment of its pathway.

- Arsenate + 2 Reduced glutathione → Arsenite + Oxidized glutathione + H2O in the cytosol. Arsenate reductase (EC 1.20.4.1), encoded by WP_054294881.1.
- Calcium [cytosol] + Sodium [periplasm] ⇌ Sodium [cytosol] + Calcium [periplasm]. Calcium / sodium antiporter (1:1), encoded by WP_054296958.1.
- Enterochelin + UDPglucose → H+ + UDP + Enterobactin monoglycosylated in the cytosol. Glycosyl transferase, encoded by WP_054291345.1 or WP_054292825.1.
- UDPglucose + Enterobactin monoglycosylated → H+ + UDP + Salmochelin-S4 in the cytosol. Glycosyl transferase, encoded by WP_054291345.1 or WP_054292825.1.
- Reduced FMN + Isethionic acid + O2 → FMN + Glycolaldehyde + H+ + H2O + Sulfite in the cytosol. FMNH2-dependent monooxygenase (EC 1.14.14.5), encoded by WP_054296125.1.
- Reduced FMN + Methanesulfonate + O2 → Formaldehyde + FMN + H+ + H2O + Sulfite in the cytosol. FMNH2-dependent monooxygenase (methanesulfonate) (EC 1.14.14.5), encoded by WP_054296125.1.
- Ethanesulfonate + Reduced FMN + O2 → Acetaldehyde + FMN + H+ + H2O + Sulfite in the cytosol. FMNH2-dependent monooxygenase (ethanesulfonate), encoded by WP_054296125.1.
- Butanesulfonate + Reduced FMN + O2 → Butanal + FMN + H+ + H2O + Sulfite in the cytosol. FMNH2-dependent monooxygenase (butanesulfonate) (EC 1.14.14.5), encoded by WP_054296125.1.
- Reduced FMN + O2 + Sulfoacetate → FMN + Glyoxylate + H+ + H2O + Sulfite in the cytosol. FMNH2-dependent monooxygenase (sulfoacetate), encoded by WP_054296125.1.
- ATP [cytosol] + H2O [cytosol] + Fe2+ [periplasm] → ADP [cytosol] + Fe2+ [cytosol] + H+ [cytosol] + Phosphate [cytosol]. Iron (II) transport via ABC system (periplasm), encoded by WP_054289456.1 or WP_054292574.1.
- Fe2+ [periplasm] + H+ [periplasm] → Fe2+ [cytosol] + H+ [cytosol]. Iron (II) transport in via proton symport (periplasm), encoded by WP_054288002.1 or WP_054292396.1.
- Enterochelin [periplasm] + H+ [periplasm] → H+ [cytosol] + Enterochelin [extracellular space]. Enterochelin transport (secretion periplasm), encoded by WP_054288500.1.
- 4 Fe2+ + 4 H+ + O2 → 4 Fe3+ + 2 H2O in the periplasm. Ferroxidase (EC 1.16.3.1), encoded by WP_054288108.1.
- ATP [cytosol] + H2O [cytosol] + Magnesium [periplasm] → ADP [cytosol] + H+ [cytosol] + Magnesium [cytosol] + Phosphate [cytosol]. Magnesium (Mg+2) ABC transporter (ubtake, periplasm) (EC 3.6.3.2), encoded by WP_054288656.1 or WP_054291470.1 or WP_083471885.1.
- Mn2+ [cytosol] + H+ [periplasm] → H+ [cytosol] + Mn2+ [periplasm]. Manganese (Mn+2) transport out via proton antiport (periplasm), encoded by WP_054295227.1.
- ATP [cytosol] + H2O [cytosol] + Molybdate [periplasm] → ADP [cytosol] + H+ [cytosol] + Molybdate [cytosol] + Phosphate [cytosol]. Molybdate transport via ABC system (periplasm) (EC 3.6.3.29), encoded by WP_054289174.1 and WP_054294407.1 and WP_083472880.1.
- Sodium [cytosol] + 2 H+ [periplasm] → 2 H+ [cytosol] + Sodium [periplasm]. Sodium proton antiporter (H:NA is 2) (periplasm), encoded by WP_054287792.1.
- Sodium [cytosol] + H+ [periplasm] → H+ [cytosol] + Sodium [periplasm]. Sodium transport out via proton antiport (cytoplasm to periplasm), encoded by WP_054291685.1 or WP_054293631.1 or WP_083472753.1.
- Ammonium [periplasm] ⇌ Ammonium [cytosol]. Ammonia reversible transport (periplasm), spontaneous (no gene).
- O2 [periplasm] ⇌ O2 [cytosol]. O2 transport via diffusion (periplasm), spontaneous (no gene).
- ATP [cytosol] + H2O [cytosol] + Phosphate [periplasm] → ADP [cytosol] + H+ [cytosol] + 2 Phosphate [cytosol]. Phosphate transport via ABC system (uptake, periplasm) (EC 3.6.3.27), encoded by WP_054288500.1 and WP_054296439.1 and WP_054296440.1 and WP_083472487.1.
- H+ [periplasm] + Salmochelin-S4 [periplasm] → H+ [cytosol] + Salmochelin-S4 [extracellular space]. Salmochelin S4 transport secretion periplasm, no gene assigned.
- ATP [cytosol] + H2O [cytosol] + Sulfate [periplasm] → ADP [cytosol] + H+ [cytosol] + Phosphate [cytosol] + Sulfate [cytosol]. Sulfate transport via ABC system (periplasm) (EC 3.6.3.25), encoded by WP_054289174.1 and WP_054294407.1 and WP_083472880.1.
- Cadmium [cytosol] + H+ [periplasm] → H+ [cytosol] + Cadmium [periplasm]. Cadmium (Cd+2) transport out via proton antiport (periplasm), encoded by WP_054295227.1.
- Cadmium [periplasm] → Cadmium [cytosol]. Cadmium (+2) transport in via permease (no H+), no gene assigned.
- ATP [cytosol] + Co2+ [cytosol] + H2O [cytosol] → ADP [cytosol] + H+ [cytosol] + Phosphate [cytosol] + Co2+ [periplasm]. Cobalt (Co+2) ABC transporter (periplasm), encoded by WP_054291009.1.
- Co2+ [periplasm] → Co2+ [cytosol]. Cobalt transport in via permease (no H+), no gene assigned.
- Co2+ [cytosol] + H+ [periplasm] → H+ [cytosol] + Co2+ [periplasm]. Cobalt (Co+2) transport out via proton antiport (periplasm), encoded by WP_054295227.1.
- H+ [periplasm] + Potassium [periplasm] → H+ [cytosol] + Potassium [cytosol]. Potassium transport in via proton symport (periplasm), encoded by WP_054288722.1 or WP_054289907.1.
- Potassium [cytosol] + H+ [periplasm] → H+ [cytosol] + Potassium [periplasm]. Potassium transport out via proton antiport (periplasm), encoded by WP_054290727.1 or WP_054291685.1 or WP_083472753.1.
- Nickel [cytosol] + H+ [periplasm] → H+ [cytosol] + Nickel [periplasm]. Nickle (Ni+2) transport out via proton antiport (periplasm), encoded by WP_054295227.1.
- ATP [cytosol] + H2O [cytosol] + Nickel [periplasm] → ADP [cytosol] + H+ [cytosol] + Nickel [cytosol] + Phosphate [cytosol]. Nickel transport via ABC system (uptake, periplasm) (EC 3.6.3.24), encoded by WP_083471885.1 or (WP_054289084.1 and WP_054289086.1 and WP_054296526.1).
- Zinc [cytosol] + H+ [periplasm] → H+ [cytosol] + Zinc [periplasm]. Zinc (Zn+2) transport out via proton antiport (periplasm), encoded by WP_054295227.1.
- ATP [cytosol] + H2O [cytosol] + Zinc [periplasm] → ADP [cytosol] + H+ [cytosol] + Phosphate [cytosol] + Zinc [cytosol]. Zinc (Zn+2) transport via ABC system (periplasm) (EC 3.6.3.5), no gene assigned.